Glycogen biosynthesis in Hirsutella minnesotensis 3608

Class: Glycan biosynthesis. Proteins placed by automatic annotation (unreviewed entries).

Member: glycogen(starch) synthase (EC 2.4.1.11). Genes: HIM_06399 (A0A0F7ZU34)
  [(1->4)-alpha-D-glucosyl](n) + UDP-alpha-D-glucose = [(1->4)-alpha-D-glucosyl](n+1) + UDP + H(+) [RHEA:18549]
